Protein homeostasis > ubiquitin-proteasome system > ubiquitin-fold protein conjugation > Cullin-based ubiquitylation complexes > CUL4-DDB1 E3 ubiquitin ligase complexes > COP10-DET1 module > regulator component DET1
Spirodela polyrhiza, MapMan bin assignment (PLAZA 5.0)

Identifier: 19.2.2.8.3.3.2
Parent bin: Protein homeostasis > ubiquitin-proteasome system > ubiquitin-fold protein conjugation > Cullin-based ubiquitylation complexes > CUL4-DDB1 E3 ubiquitin ligase complexes > COP10-DET1 module

Genes assigned to this bin (1):
- Spipo17G0010200
